Organism: Capsicum annuum
Source: MapMan bin assignment (PLAZA 5.0)

E2 conjugating enzyme variant component (1):
CAN.G158.21

Regulator component (1):
CAN.G40.1

MapMan bin: Protein homeostasis > ubiquitin-proteasome system > ubiquitin-fold protein conjugation > Cullin-based ubiquitylation complexes > CUL4-DDB1 E3 ubiquitin ligase complexes > COP10-DET1 module
Identifier: 19.2.2.8.3.3
Parent bin: Protein homeostasis > ubiquitin-proteasome system > ubiquitin-fold protein conjugation > Cullin-based ubiquitylation complexes > CUL4-DDB1 E3 ubiquitin ligase complexes
Child terms with annotated genes: Protein homeostasis > ubiquitin-proteasome system > ubiquitin-fold protein conjugation > Cullin-based ubiquitylation complexes > CUL4-DDB1 E3 ubiquitin ligase complexes > COP10-DET1 module > E2 conjugating enzyme variant component COP10 (1); Protein homeostasis > ubiquitin-proteasome system > ubiquitin-fold protein conjugation > Cullin-based ubiquitylation complexes > CUL4-DDB1 E3 ubiquitin ligase complexes > COP10-DET1 module > regulator component DET1 (1)
